Nucleotide Salvage Pathway in Xuhuaishuia manganoxidans DY6 4
Subsystem of EMBL GEMs Xuhuaishuia manganoxidans DY6 4, a genome-scale metabolic model of Xuhuaishuia manganoxidans DY6 4. It holds 84 reactions and 34 genes.
The model file names no subsystems; reactions are grouped by the subsystem or pathway that their identifiers have in BiGG, VMH, KEGG or MetaCyc, so a group may be only a fragment of its pathway.

- 2',3'-Cyclic UMP + H2O → 3'-UMP + H+ in the periplasm. 2',3'-cyclic-nucleotide phosphodiesterase (UMP) (periplasm) (EC 3.1.4.16), encoded by WP_076979540.1.
- 3'-UMP + H2O → Phosphate + Uridine in the periplasm. 3'-nucleotidase (UMP) (periplasm) (EC 3.1.3.6), encoded by WP_076979540.1.
- 2',3'-Cyclic CMP + H2O → 3'-cmp + H+ in the periplasm. 2',3'-cyclic-nucleotide phosphodiesterase (CMP) (periplasm) (EC 3.1.4.16), encoded by WP_076979540.1.
- 3'-cmp + H2O → Cytidine + Phosphate in the periplasm. 3'-nucleotidase (CMP) (periplasm) (EC 3.1.3.6), encoded by WP_076979540.1.
- 2',3'-Cyclic AMP + H2O → 3'-AMP + H+ in the periplasm. 2',3'-cyclic-nucleotide phosphodiesterase (AMP) (periplasm) (EC 3.1.4.16), encoded by WP_076979540.1.
- 3'-AMP + H2O → Adenosine + Phosphate in the periplasm. 3'-nucleotidase (AMP) (periplasm) (EC 3.1.3.6), encoded by WP_076979540.1.
- 2',3'-Cyclic GMP + H2O → 3'-GMP + H+ in the periplasm. 2',3'-cyclic-nucleotide phosphodiesterase (GMP) (periplasm) (EC 3.1.4.16), encoded by WP_076979540.1.
- 3'-GMP + H2O → Guanosine + Phosphate in the periplasm. 3'-nucleotidase (GMP) (periplasm) (EC 3.1.3.6), encoded by WP_076979540.1.
- AMP + ATP ⇌ 2 ADP in the cytosol. Adenylate kinase (EC 2.7.4.3), encoded by WP_076980177.1.
- AMP + GTP ⇌ ADP + GDP in the cytosol. Adentylate kinase (GTP) (EC 2.7.4.4), encoded by WP_076980177.1.
- AMP + H2O → Adenine + Alpha-D-Ribose 5-phosphate in the cytosol. AMP nucleosidase (EC 3.2.2.4), encoded by WP_076979930.1.
- Adenine + 5-Phospho-alpha-D-ribose 1-diphosphate → AMP + Diphosphate in the cytosol. Adenine phosphoribosyltransferase (EC 2.4.2.8), encoded by WP_076979379.1.
- Adenosine + Phosphate ⇌ Adenine + Alpha-D-Ribose 1-phosphate in the cytosol. Purine-nucleoside phosphorylase (Adenosine) (EC 2.4.2.1), encoded by WP_076980238.1.
- Deoxyadenosine + Phosphate ⇌ 2-Deoxy-D-ribose 1-phosphate + Adenine in the cytosol. Purine-nucleoside phosphorylase (Deoxyadenosine) (EC 2.4.2.1), encoded by WP_076980238.1.
- Deoxyuridine + Phosphate ⇌ 2-Deoxy-D-ribose 1-phosphate + Uracil in the cytosol. Deoxyuridine phosphorylase (EC 2.4.2.4), encoded by WP_076980238.1 or WP_076980294.1.
- Deoxyguanosine + Phosphate ⇌ 2-Deoxy-D-ribose 1-phosphate + Guanine in the cytosol. Purine-nucleoside phosphorylase (Deoxyguanosine) (EC 2.4.2.4), encoded by WP_076980238.1.
- Deoxyinosine + Phosphate ⇌ 2-Deoxy-D-ribose 1-phosphate + Hypoxanthine in the cytosol. Purine-nucleoside phosphorylase (Deoxyinosine) (EC 2.4.2.4), encoded by WP_076980238.1.
- Phosphate + Thymidine ⇌ 2-Deoxy-D-ribose 1-phosphate + Thymine in the cytosol. Thymidine phosphorylase (EC 2.4.2.4), encoded by WP_076980294.1.
- H2O + Hypoxanthine + Nicotinamide adenine dinucleotide → H+ + Nicotinamide adenine dinucleotide - reduced + Xanthine in the cytosol. Hypoxanthine dehydrogenase (EC 1.17.1.4), encoded by WP_076980688.1.
- Phosphate + Xanthosine ⇌ Alpha-D-Ribose 1-phosphate + Xanthine in the cytosol. Purine-nucleoside phosphorylase (Xanthosine) (EC 2.4.2.1), encoded by WP_076980238.1.
- Guanosine + Phosphate ⇌ Guanine + Alpha-D-Ribose 1-phosphate in the cytosol. Purine-nucleoside phosphorylase (Guanosine) (EC 2.4.2.15), encoded by WP_076980238.1.
- Guanine + H+ + H2O → Ammonium + Xanthine in the cytosol. Guanine deaminase (EC 3.5.4.3), encoded by WP_083707672.1.
- H2O + Nicotinamide adenine dinucleotide + Xanthine → H+ + Nicotinamide adenine dinucleotide - reduced + Urate in the cytosol. Xanthine dehydrogenase (EC 1.17.1.4), encoded by WP_076980688.1.
- 5-Phospho-alpha-D-ribose 1-diphosphate + Xanthine → Diphosphate + Xanthosine 5'-phosphate in the cytosol. Xanthine phosphoribosyltransferase (EC 2.4.2.8), encoded by WP_076978809.1.
- H2O + Xanthosine 5'-phosphate → Phosphate + Xanthosine in the cytosol. 5'-nucleotidase (XMP) (EC 3.1.3.5), encoded by WP_076980314.1.
- H2O + Xanthosine → D-Ribose + Xanthine in the cytosol. Xanthosine hydrolase (EC 3.2.2.1), encoded by WP_076978428.1.
- Guanine + 5-Phospho-alpha-D-ribose 1-diphosphate → GMP + Diphosphate in the cytosol. Guanine phosphoribosyltransferase (EC 2.4.2.8), encoded by WP_076978809.1.
- ATP + GMP ⇌ ADP + GDP in the cytosol. Guanylate kinase (GMP:ATP) (EC 2.7.4.8), encoded by WP_076978593.1.
- GMP + H2O → Guanosine + Phosphate in the cytosol. 5'-nucleotidase (GMP) (EC 3.1.3.5), encoded by WP_076980314.1.
- Inosine + Phosphate ⇌ Hypoxanthine + Alpha-D-Ribose 1-phosphate in the cytosol. Purine-nucleoside phosphorylase (Inosine) (EC 2.4.2.15), encoded by WP_076980238.1.
- Hypoxanthine + 5-Phospho-alpha-D-ribose 1-diphosphate → IMP + Diphosphate in the cytosol. Hypoxanthine phosphoribosyltransferase (Hypoxanthine) (EC 2.4.2.8), encoded by WP_076978809.1.
- 5-Phospho-alpha-D-ribose 1-diphosphate + Uracil → Diphosphate + UMP in the cytosol. Uracil phosphoribosyltransferase (EC 2.4.2.9), encoded by WP_083707807.1.
- H2O + UMP → Phosphate + Uridine in the cytosol. 5'-nucleotidase (UMP) (EC 3.1.3.5), encoded by WP_076980314.1.
- ATP + Uridine → ADP + H+ + UMP in the cytosol. Uridine kinase  ATPUridine (EC 2.7.1.48), no gene assigned.
- ATP + UMP ⇌ ADP + UDP in the cytosol. UMP kinase (EC 2.7.4.4), encoded by WP_076978739.1 or WP_076980474.1.
- ATP + H+ + H2O → ITP + Ammonium in the cytosol. ATP amine hydrolysis (spontaneous) (EC 3.5.4.18), spontaneous (no gene).
- AMP + ITP ⇌ ADP + IDP in the cytosol. Adentylate kinase (ITP), encoded by WP_076980177.1.
- H2O + ITP → H+ + IMP + Diphosphate in the cytosol. Nucleoside triphosphate pyrophosphorylase (itp) (EC 3.6.1.8), encoded by WP_076979855.1.
- ATP + CMP ⇌ ADP + CDP in the cytosol. Cytidylate kinase (CMP) (EC 2.7.4.25), encoded by WP_076980474.1.
- ATP + CDP ⇌ ADP + CTP in the cytosol. Nucleoside-diphosphate kinase (ATP:CDP) (EC 2.7.4.6), encoded by WP_076980778.1.
- CTP + H2O → CMP + H+ + Diphosphate in the cytosol. Nucleoside triphosphate pyrophosphorylase (ctp) (EC 3.6.1.8), encoded by WP_076979886.1 or WP_083707884.1.
- CDP + Reduced thioredoxin → DCDP + H2O + Oxidized thioredoxin in the cytosol. Ribonucleoside-diphosphate reductase (CDP) (EC 1.17.4.1), encoded by WP_076978804.1 or WP_076979758.1 or WP_076979836.1 or WP_076980385.1.
- ATP + DCMP ⇌ ADP + DCDP in the cytosol. Cytidylate kinase (dCMP) (EC 2.7.4.25), encoded by WP_076980474.1.
- ATP + DCDP ⇌ ADP + DCTP in the cytosol. Nucleoside-diphosphate kinase (ATP:dCDP) (EC 2.7.4.6), encoded by WP_076980778.1.
- DCTP + H2O → DCMP + H+ + Diphosphate in the cytosol. Nucleoside triphosphate pyrophosphorylase (dctp) (EC 3.6.1.65), encoded by WP_076979886.1 or WP_083707884.1.
- DCMP + H2O → Deoxycytidine + Phosphate in the cytosol. 5'-nucleotidase (dCMP) (EC 3.1.3.89), encoded by WP_076980314.1.
- Deoxycytidine + H+ + H2O → Deoxyuridine + Ammonium in the cytosol. Deoxycytidine deaminase (EC 3.5.4.5), encoded by WP_076980293.1.
- 2 GTP → 2 Diphosphate + Cyclic diguanosine monophosphate in the cytosol. Diguanylate cyclase, encoded by WP_076978624.1 or WP_076978923.1 or WP_076979570.1 or WP_083707888.1.
- GTP + H+ + H2O → Ammonium + XTP in the cytosol. GTP amine hydrolysis (spontaneous), spontaneous (no gene).
- H2O + XTP → H+ + Diphosphate + Xanthosine 5'-phosphate in the cytosol. Nucleoside triphosphate pyrophosphorylase (xtp) (EC 3.6.1.66), encoded by WP_076979855.1.
- H2O + 5-Phosphoguanylyl(3->5)guanosine → 2 GMP + H+ in the cytosol. Linear diguanylate phosphodiesterase, no gene assigned.
- ATP + GDP ⇌ ADP + GTP in the cytosol. Nucleoside-diphosphate kinase (ATP:GDP) (EC 2.7.4.6), encoded by WP_076980778.1.
- ATP + UDP ⇌ ADP + UTP in the cytosol. Nucleoside-diphosphate kinase (ATP:UDP) (EC 2.7.4.6), encoded by WP_076980778.1.
- H2O + UTP → H+ + Diphosphate + UMP in the cytosol. Nucleoside triphosphate pyrophosphorylase (utp) (EC 3.6.1.8), encoded by WP_083707884.1.
- ATP + H+ + Nicotinate D-ribonucleotide ⇌ Deamino-NAD+ + Diphosphate in the cytosol. Nicotinate-nucleotide adenylyltransferase (EC 2.7.7.18), encoded by WP_076979144.1.
- CMP + H2O → Cytidine + Phosphate in the cytosol. 5'-nucleotidase (CMP) (EC 3.1.3.91), encoded by WP_076980314.1.
- Cytidine + H+ + H2O → Ammonium + Uridine in the cytosol. Cytidine deaminase (EC 3.5.4.5), encoded by WP_076980293.1.
- AMP + H2O → Adenosine + Phosphate in the cytosol. 5'-nucleotidase (AMP) (EC 3.1.3.5), encoded by WP_076980314.1.
- Adenosine + H+ + H2O → Inosine + Ammonium in the cytosol. Adenosine deaminase (EC 3.5.4.4), encoded by WP_076980296.1.
- H2O + Inosine → Hypoxanthine + D-Ribose in the cytosol. Inosine hydrolase (EC 3.2.2.8), encoded by WP_076978428.1.
- Adenosine + ATP → ADP + AMP + H+ in the cytosol. Adenosine kinase (EC 2.7.1.74), encoded by WP_076980177.1.
- GTP + H2O → GMP + H+ + Diphosphate in the cytosol. Nucleoside triphosphate pyrophosphorylase (gtp) (EC 3.6.1.8), encoded by WP_076979886.1 or WP_083707884.1.
- ATP + H2O → AMP + H+ + Diphosphate in the cytosol. Nucleoside triphosphate pyrophosphorylase (atp) (EC 3.6.1.8), encoded by WP_083707884.1.
- ADP + Reduced thioredoxin → DADP + H2O + Oxidized thioredoxin in the cytosol. Ribonucleoside-diphosphate reductase (ADP) (EC 1.17.4.1), encoded by WP_076978804.1 or WP_076979758.1 or WP_076979836.1 or WP_076980385.1.
- ATP + DAMP ⇌ ADP + DADP in the cytosol. Deoxyadenylate kinase (EC 2.7.4.3), encoded by WP_076979866.1 or WP_076980177.1.
- ATP + DADP ⇌ ADP + DATP in the cytosol. Nucleoside-diphosphate kinase (ATP:dADP) (EC 2.7.4.6), encoded by WP_076980778.1.
- DATP + H2O → DAMP + H+ + Diphosphate in the cytosol. Nucleoside triphosphate pyrophosphorylase (datp) (EC 3.6.1.19), encoded by WP_083707884.1.
- DAMP + H2O → Deoxyadenosine + Phosphate in the cytosol. 5'-nucleotidase (dAMP) (EC 3.1.3.89), encoded by WP_076980314.1.
- Deoxyadenosine + H+ + H2O → Deoxyinosine + Ammonium in the cytosol. Deoxyadenosine deaminase (EC 3.5.4.4), encoded by WP_076980296.1.
- GDP + Reduced thioredoxin → DGDP + H2O + Oxidized thioredoxin in the cytosol. Ribonucleoside-diphosphate reductase (GDP) (EC 1.17.4.1), encoded by WP_076978804.1 or WP_076979758.1 or WP_076979836.1 or WP_076980385.1.
- ATP + DGMP ⇌ ADP + DGDP in the cytosol. Deoxyguanylate kinase (dGMP:ATP) (EC 2.7.4.8), encoded by WP_076978593.1.
- ATP + DGDP ⇌ ADP + DGTP in the cytosol. Nucleoside-diphosphate kinase (ATP:dGDP) (EC 2.7.4.6), encoded by WP_076980778.1.
- DGTP + H2O → DGMP + H+ + Diphosphate in the cytosol. Nucleoside triphosphate pyrophosphorylase (dgtp) (EC 3.6.1.19), encoded by WP_076979886.1 or WP_083707884.1.
- DGMP + H2O → Deoxyguanosine + Phosphate in the cytosol. 5'-nucleotidase (dGMP) (EC 3.1.3.89), encoded by WP_076980314.1.
- DGTP + H2O → Deoxyguanosine + Inorganic triphosphate in the cytosol. Nucleoside triphosphate tripolyhydrolase (EC 3.1.5.1), encoded by WP_076978510.1.
- Reduced thioredoxin + UDP → DUDP + H2O + Oxidized thioredoxin in the cytosol. Ribonucleoside-diphosphate reductase (UDP) (EC 1.17.4.1), encoded by WP_076978804.1 or WP_076979758.1 or WP_076979836.1 or WP_076980385.1.
- ATP + DUDP ⇌ ADP + DUTP in the cytosol. Nucleoside-diphosphate kinase (ATP:dUDP) (EC 2.7.4.6), encoded by WP_076980778.1.
- DUTP + H2O → DUMP + H+ + Diphosphate in the cytosol. DUTP diphosphatase (EC 3.6.1.23), encoded by WP_083707802.1.
- DUMP + H2O → Deoxyuridine + Phosphate in the cytosol. 5'-nucleotidase (dUMP) (EC 3.1.3.89), encoded by WP_076980314.1.
- GTP + Flavodoxin (reduced) - obsolete → DGTP + H2O + Flavodoxin (oxidized) - obsolete in the cytosol. Ribonucleoside-triphosphate reductase (GTP) (flavodoxin), no gene assigned.
- ATP + DTMP ⇌ ADP + DTDP in the cytosol. DTMP kinase (EC 2.7.4.9), encoded by WP_076979297.1.
- ATP + DTDP ⇌ ADP + DTTP in the cytosol. Nucleoside-diphosphate kinase (ATP:dTDP) (EC 2.7.4.6), encoded by WP_076980778.1.
- DTTP + H2O → DTMP + H+ + Diphosphate in the cytosol. Nucleoside triphosphate pyrophosphorylase (dttp) (EC 3.6.1.19), encoded by WP_083707884.1.
- DTMP + H2O → Phosphate + Thymidine in the cytosol. 5'-nucleotidase (dTMP) (EC 3.1.3.89), encoded by WP_076980314.1.